ATP-dependent chromatin remodeling - Metarhizium brunneum
KEGG pathway mbrn03082
Organism: Metarhizium brunneum (Eukaryotes > Fungi > Ascomycetes > Sordariomycetes)
Genes are placed on KEGG's reference pathway by orthology. The organism may not use every step.
Class: Genetic Information Processing > Chromosome

Genes:
* TAF14 (26240078): transcription initiation factor TFIID/TFIIF subunit [K03140]
* RVB1 (26242368): RuvB-like protein 1 [K04499; EC 5.6.2.4]
* UCHL5 (26240192): ubiquitin carboxyl-terminal hydrolase L5 [K05610; EC 3.4.19.12]
* uch2 (26245440): ubiquitin carboxyl-terminal hydrolase L5 [K05610; EC 3.4.19.12]
* HDAC1 (26237407): histone deacetylase 1/2 [K06067; EC 3.5.1.98]
* TRA1 (26244620): transformation/transcription domain-associated protein [K08874]
* HAT2 (26245037): histone-binding protein RBBP4 [K10752]
* HTA1 (26240142): histone H2A [K11251]
* hH2Az (26244009): histone H2A [K11251]
* ESA1 (26241773): histone acetyltransferase HTATIP [K11304; EC 2.3.1.48]
* EPL1 (26241115): enhancer of polycomb-like protein [K11322]
* SWC4 (26241596): DNA methyltransferase 1-associated protein 1 [K11324]
* RVB2 (26242470): RuvB-like protein 2 [K11338; EC 5.6.2.3]
* eaf3 (26241940): mortality factor 4-like protein 1 [K11339]
* YAF9 (26238550): YEATS domain-containing protein 4 [K11341]
* eaf6 (26240966): chromatin modification-related protein EAF6 [K11344]
* ARP4 (26242899): actin-related protein 4 [K11400]
* snf5 (26238614): SWI/SNF-related matrix-associated actin-dependent regulator of chromatin subfamily B member 1 [K11648]
* ssr2 (26239176): SWI/SNF-related matrix-associated actin-dependent regulator of chromatin subfamily C [K11649]
* ssr3 (26241810): SWI/SNF-related matrix-associated actin-dependent regulator of chromatin subfamily D [K11650]
* ISW2 (26245686): SWI/SNF-related matrix-associated actin-dependent regulator of chromatin subfamily A member 5 [K11654; EC 5.6.2.-]
* SWR1 (26245168): helicase SRCAP/SWR1 [K11661; EC 5.6.2.-]
* arp-6 (26239994): actin-related protein 6 [K11662]
* G6M90_00g097410 (26241023): zinc finger HIT domain-containing protein 1 [K11663]
* INO80 (26242005): chromatin-remodeling ATPase INO80 [K11665; EC 5.6.2.-]
* ies6 (26237577): INO80 complex subunit C [K11667]
* arp5 (26237578): actin-related protein 5 [K11672]
* G6M90_00g018640 (26238120): actin-related protein 8 [K11673]
* G6M90_00g008250 (26239126): Ino eighty subunit 2 [K11676]
